Organism: Ruminococcus bovis. Proteins placed by automatic annotation (unreviewed entries).

Sub-pathway: UMP from uracil
Step 1 of 1: uracil phosphoribosyltransferase (EC 2.4.2.9). Genes: upp (E5Z56_09595, A0A4P8XYJ6)
  UMP + diphosphate = 5-phospho-alpha-D-ribose 1-diphosphate + uracil [RHEA:13017]

Pathway: UMP biosynthesis via salvage pathway (pyrimidine metabolism) in Ruminococcus bovis.
